Salicylate biosynthesis

Organism: Digitaria exilis
Source: Plant Reactome R-DEX-1119261; GO: salicylic acid biosynthetic process (GO:0009697)

Inferred computationally, by protein orthology, from the curated rice pathway; names of forms and residue numbers follow that pathway's proteins.

Parent pathway: Secondary metabolism

Steps (the source gives no order):

1. isochorismate synthase, plastid stroma
Inputs: CRSM
Outputs: isochorismate
Location: plastid stroma
Catalyst: Homologues of ICS1, isochorismate synthase activity (EC 5.4.4.2)
Where:
  CRSM = chorismic acid
  isochorismate = isochorismic acid
  Homologues of ICS1 = any of Dexi2A01G0015850, Dexi2B01G0014840

2. Phenylalanine ammonia-lyase
Inputs: L-Phe
Outputs: NH3 + trans-cinnamate
Location: cytosol
Catalyst: phenylalanine ammonia-lyase, phenylalanine ammonia-lyase activity (EC 4.3.1.24)
Where:
  L-Phe = L-phenylalanine zwitterion
  trans-cinnamate = trans-cinnamic acid
  phenylalanine ammonia-lyase = any of Homologues of phenylalanine ammonia-lyase (LOC_OS04G43760.1), Homologues of phenylalanine ammonia-lyase (LOC_OS02G41680.1), Homologues of phenylalanine ammonia-lyase (LOC_OS04G43800.1), Homologues of phenylalanine ammonia-lyase (LOC_OS02G41630.1), Homologues of phenylalanine ammonia-lyase (LOC_OS02G41650.1)
  Homologues of phenylalanine ammonia-lyase (LOC_OS04G43760.1) = any of Dexi7B01G0013560, Dexi7A01G0012790
  Homologues of phenylalanine ammonia-lyase (LOC_OS02G41680.1) = any of Dexi1B01G0019530, Dexi1A01G0020930, Dexi1A01G0020950
  Homologues of phenylalanine ammonia-lyase (LOC_OS04G43800.1) = any of Dexi7A01G0012800, Dexi7B01G0013580
  Homologues of phenylalanine ammonia-lyase (LOC_OS02G41630.1) = any of Dexi1A01G0020880, Dexi1B01G0019510
  Homologues of phenylalanine ammonia-lyase (LOC_OS02G41650.1) = any of Dexi1B01G0019520, Dexi1A01G0020900
Follows, from another pathway: aromatic amino acid transferase (in Phenylalanine biosynthesis I)
Leads on, in another pathway, to: Trans-cinnamate 4-monooxygenase (in Phenylpropanoid biosynthesis, initial reactions)

Genes (13): Dexi1A01G0020880, Dexi1A01G0020900, Dexi1A01G0020930, Dexi1A01G0020950, Dexi1B01G0019510, Dexi1B01G0019520, Dexi1B01G0019530, Dexi2A01G0015850, Dexi2B01G0014840, Dexi7A01G0012790, Dexi7A01G0012800, Dexi7B01G0013560, Dexi7B01G0013580